Exopolysaccharide biosynthesis - Siansivirga zeaxanthinifaciens
KEGG pathway sze00543
Organism: Siansivirga zeaxanthinifaciens (Prokaryotes > Bacteria > Bacteroidota > Siansivirga)
Projected from a reference pathway through KEGG orthologs, so not all of it need apply to this organism.
Only part of this genome's gene assignments is listed here.
Class: Metabolism > Glycan biosynthesis and metabolism

[Genes]
AW14_06135: serine acetyltransferase [K00640; EC 2.3.1.30]
AW14_07135: alginate O-acetyltransferase [K19294]
